EMBL GEMs Sedimentitalea nanhaiensis DSM 24252: Fatty Acid Degradation
Organism: Sedimentitalea nanhaiensis DSM 24252
3 reactions and 4 genes.
The model file names no subsystems; reactions are grouped by the subsystem or pathway that their identifiers have in BiGG, VMH, KEGG or MetaCyc, so a group may be only a fragment of its pathway.

- Crotonoyl-CoA + H+ + NADH → Butanoyl-CoA + NAD+ in the cytosol. Acyl-CoA dehydrogenase (butanoyl-CoA) (EC 1.3.99.2), encoded by WP_027261716.1 or WP_027264433.1.
- H+ + Trans-Hex-2-enoyl-CoA + NADH → Hexanoyl-CoA (n-C6:0CoA) + NAD+ in the cytosol. Acyl-CoA dehydrogenase (hexanoyl-CoA) (EC 1.3.1.44), encoded by WP_027261716.1 or WP_027264433.1.
- ATP + CoA + Tetradecanoate (n-C14:0) → AMP + Diphosphate + Tetradecanoyl-CoA (n-C14:0CoA) in the cytosol. Fatty acid  CoA ligase  tetradecanoate, encoded by WP_027261760.1 or WP_027264138.1.